Pathway: Fatty acid biosynthesis - Rhodanobacter thiooxydans
KEGG pathway rth00061
Organism: Rhodanobacter thiooxydans (Prokaryotes > Bacteria > other Gammaproteobacteria > Rhodanobacter)
Projected from a reference pathway through KEGG orthologs, so not all of it need apply to this organism.
Class: Metabolism > Lipid metabolism

Fatty acid biosynthesis, elongation (module M00083, complete in this genome):
(1) Acetyl-[acyl-carrier protein] + Malonyl-[acyl-carrier protein] => Acetoacetyl-[acp]. Acetyl-[acyl-carrier protein] + Malonyl-[acyl-carrier protein] <=> Acetoacetyl-[acp] + CO2 + Acyl-carrier protein (R04355, EC 2.3.1.179, 2.3.1.41). Catalysed by 3-oxoacyl-[acyl-carrier-protein] synthase I: LRK53_02270, fabB (LRK53_14695); 3-oxoacyl-[acyl-carrier-protein] synthase II: fabF (LRK53_08895).
(2) Acetoacetyl-[acp] <=> (3R)-3-Hydroxybutanoyl-[acyl-carrier protein]. (3R)-3-Hydroxybutanoyl-[acyl-carrier protein] + NADP+ <=> Acetoacetyl-[acp] + NADPH + H+ (R04533, EC 1.1.1.100). Catalysed by 3-oxoacyl-[acyl-carrier protein] reductase: fabG (LRK53_02255), LRK53_07375, fabG (LRK53_08885), LRK53_18050.
(3) (3R)-3-Hydroxybutanoyl-[acyl-carrier protein] <=> But-2-enoyl-[acyl-carrier protein]. (3R)-3-Hydroxybutanoyl-[acyl-carrier protein] <=> But-2-enoyl-[acyl-carrier protein] + H2O (R04428, EC 4.2.1.59). Catalysed by 3-hydroxyacyl-[acyl-carrier protein] dehydratase / trans-2-decenoyl-[acyl-carrier protein] isomerase: fabA (LRK53_14700); 3-hydroxyacyl-[acyl-carrier-protein] dehydratase: fabZ (LRK53_06655), LRK53_02230.
(4) But-2-enoyl-[acyl-carrier protein] <=> Butyryl-[acp]. Butyryl-[acp] + NAD+ <=> But-2-enoyl-[acyl-carrier protein] + NADH + H+ (R04429, EC 1.3.1.9). Catalysed by enoyl-[acyl-carrier protein] reductase / trans-2-enoyl-CoA reductase (NAD+): LRK53_11910.
(5) Butyryl-[acp] + Malonyl-[acyl-carrier protein] => 3-Oxohexanoyl-[acp]. Butyryl-[acp] + Malonyl-[acyl-carrier protein] <=> 3-Oxohexanoyl-[acp] + CO2 + Acyl-carrier protein (R04952, EC 2.3.1.179, 2.3.1.41). Catalysed by 3-oxoacyl-[acyl-carrier-protein] synthase I: LRK53_02270, fabB; 3-oxoacyl-[acyl-carrier-protein] synthase II: fabF.
(6) 3-Oxohexanoyl-[acp] <=> (3R)-3-Hydroxyhexanoyl-[acyl-carrier protein]. (3R)-3-Hydroxyhexanoyl-[acyl-carrier protein] + NADP+ <=> 3-Oxohexanoyl-[acp] + NADPH + H+ (R04953, EC 1.1.1.100). Catalysed by 3-oxoacyl-[acyl-carrier protein] reductase: fabG, LRK53_07375, LRK53_18050.
(7) (3R)-3-Hydroxyhexanoyl-[acyl-carrier protein] <=> trans-Hex-2-enoyl-[acp]. (3R)-3-Hydroxyhexanoyl-[acyl-carrier protein] <=> trans-Hex-2-enoyl-[acp] + H2O (R04954, EC 4.2.1.59). Catalysed by 3-hydroxyacyl-[acyl-carrier protein] dehydratase / trans-2-decenoyl-[acyl-carrier protein] isomerase: fabA; 3-hydroxyacyl-[acyl-carrier-protein] dehydratase: fabZ, LRK53_02230.
(8) trans-Hex-2-enoyl-[acp] <=> Hexanoyl-[acp]. Hexanoyl-[acp] + NAD+ <=> trans-Hex-2-enoyl-[acp] + NADH + H+ (R04955, EC 1.3.1.9). Catalysed by enoyl-[acyl-carrier protein] reductase / trans-2-enoyl-CoA reductase (NAD+): LRK53_11910.
(9) Hexanoyl-[acp] + Malonyl-[acyl-carrier protein] => 3-Oxooctanoyl-[acp]. Hexanoyl-[acp] + Malonyl-[acyl-carrier protein] <=> 3-Oxooctanoyl-[acp] + CO2 + Acyl-carrier protein (R04957, EC 2.3.1.179, 2.3.1.41). Catalysed by 3-oxoacyl-[acyl-carrier-protein] synthase I: LRK53_02270, fabB; 3-oxoacyl-[acyl-carrier-protein] synthase II: fabF.
(10) 3-Oxooctanoyl-[acp] <=> (3R)-3-Hydroxyoctanoyl-[acyl-carrier protein]. (3R)-3-Hydroxyoctanoyl-[acyl-carrier protein] + NADP+ <=> 3-Oxooctanoyl-[acp] + NADPH + H+ (R04536, EC 1.1.1.100). Catalysed by 3-oxoacyl-[acyl-carrier protein] reductase: fabG, LRK53_07375, LRK53_18050.
(11) (3R)-3-Hydroxyoctanoyl-[acyl-carrier protein] <=> trans-Oct-2-enoyl-[acp]. (3R)-3-Hydroxyoctanoyl-[acyl-carrier protein] <=> trans-Oct-2-enoyl-[acp] + H2O (R04537, EC 4.2.1.59). Catalysed by 3-hydroxyacyl-[acyl-carrier protein] dehydratase / trans-2-decenoyl-[acyl-carrier protein] isomerase: fabA; 3-hydroxyacyl-[acyl-carrier-protein] dehydratase: fabZ, LRK53_02230.
(12) trans-Oct-2-enoyl-[acp] <=> Octanoyl-[acp]. Octanoyl-[acp] + NAD+ <=> trans-Oct-2-enoyl-[acp] + NADH + H+ (R04958, EC 1.3.1.9). Catalysed by enoyl-[acyl-carrier protein] reductase / trans-2-enoyl-CoA reductase (NAD+): LRK53_11910.
(13) Octanoyl-[acp] + Malonyl-[acyl-carrier protein] => 3-Oxodecanoyl-[acp]. Octanoyl-[acp] + Malonyl-[acyl-carrier protein] <=> 3-Oxodecanoyl-[acp] + CO2 + Acyl-carrier protein (R04960, EC 2.3.1.179, 2.3.1.41). Catalysed by 3-oxoacyl-[acyl-carrier-protein] synthase I: LRK53_02270, fabB; 3-oxoacyl-[acyl-carrier-protein] synthase II: fabF.
(14) 3-Oxodecanoyl-[acp] <=> (3R)-3-Hydroxydecanoyl-[acyl-carrier protein]. (3R)-3-Hydroxydecanoyl-[acyl-carrier protein] + NADP+ <=> 3-Oxodecanoyl-[acp] + NADPH (R04534, EC 1.1.1.100). Catalysed by 3-oxoacyl-[acyl-carrier protein] reductase: fabG, LRK53_07375, LRK53_18050.
(15) (3R)-3-Hydroxydecanoyl-[acyl-carrier protein] <=> trans-Dec-2-enoyl-[acp]. (3R)-3-Hydroxydecanoyl-[acyl-carrier protein] <=> trans-Dec-2-enoyl-[acp] + H2O (R04535, EC 4.2.1.59). Catalysed by 3-hydroxyacyl-[acyl-carrier protein] dehydratase / trans-2-decenoyl-[acyl-carrier protein] isomerase: fabA; 3-hydroxyacyl-[acyl-carrier-protein] dehydratase: fabZ, LRK53_02230.
(16) trans-Dec-2-enoyl-[acp] <=> Decanoyl-[acp]. Decanoyl-[acp] + NAD+ <=> trans-Dec-2-enoyl-[acp] + NADH + H+ (R04961, EC 1.3.1.9). Catalysed by enoyl-[acyl-carrier protein] reductase / trans-2-enoyl-CoA reductase (NAD+): LRK53_11910.
(17) Decanoyl-[acp] + Malonyl-[acyl-carrier protein] => 3-Oxododecanoyl-[acp]. Decanoyl-[acp] + Malonyl-[acyl-carrier protein] <=> 3-Oxododecanoyl-[acp] + CO2 + Acyl-carrier protein (R04963, EC 2.3.1.179, 2.3.1.41). Catalysed by 3-oxoacyl-[acyl-carrier-protein] synthase I: LRK53_02270, fabB; 3-oxoacyl-[acyl-carrier-protein] synthase II: fabF.
(18) 3-Oxododecanoyl-[acp] <=> (3R)-3-Hydroxydodecanoyl-[acyl-carrier protein]. (3R)-3-Hydroxydodecanoyl-[acyl-carrier protein] + NADP+ <=> 3-Oxododecanoyl-[acp] + NADPH + H+ (R04964, EC 1.1.1.100). Catalysed by 3-oxoacyl-[acyl-carrier protein] reductase: fabG, LRK53_07375, LRK53_18050.
(19) (3R)-3-Hydroxydodecanoyl-[acyl-carrier protein] <=> trans-Dodec-2-enoyl-[acp]. (3R)-3-Hydroxydodecanoyl-[acyl-carrier protein] <=> trans-Dodec-2-enoyl-[acp] + H2O (R04965, EC 4.2.1.59). Catalysed by 3-hydroxyacyl-[acyl-carrier protein] dehydratase / trans-2-decenoyl-[acyl-carrier protein] isomerase: fabA; 3-hydroxyacyl-[acyl-carrier-protein] dehydratase: fabZ, LRK53_02230.
(20) trans-Dodec-2-enoyl-[acp] <=> Dodecanoyl-[acyl-carrier protein]. Dodecanoyl-[acyl-carrier protein] + NAD+ <=> trans-Dodec-2-enoyl-[acp] + NADH + H+ (R04724, EC 1.3.1.9). Catalysed by enoyl-[acyl-carrier protein] reductase / trans-2-enoyl-CoA reductase (NAD+): LRK53_11910.
(21) Dodecanoyl-[acyl-carrier protein] + Malonyl-[acyl-carrier protein] => 3-Oxotetradecanoyl-[acp]. Dodecanoyl-[acyl-carrier protein] + Malonyl-[acyl-carrier protein] <=> 3-Oxotetradecanoyl-[acp] + CO2 + Acyl-carrier protein (R04726, EC 2.3.1.179, 2.3.1.41). Catalysed by 3-oxoacyl-[acyl-carrier-protein] synthase I: LRK53_02270, fabB; 3-oxoacyl-[acyl-carrier-protein] synthase II: fabF.
(22) 3-Oxotetradecanoyl-[acp] <=> (3R)-3-Hydroxytetradecanoyl-[acyl-carrier protein]. (3R)-3-Hydroxytetradecanoyl-[acyl-carrier protein] + NADP+ <=> 3-Oxotetradecanoyl-[acp] + NADPH + H+ (R04566, EC 1.1.1.100). Catalysed by 3-oxoacyl-[acyl-carrier protein] reductase: fabG, LRK53_07375, LRK53_18050.
(23) (3R)-3-Hydroxytetradecanoyl-[acyl-carrier protein] <=> trans-Tetradec-2-enoyl-[acp]. (3R)-3-Hydroxytetradecanoyl-[acyl-carrier protein] <=> trans-Tetradec-2-enoyl-[acp] + H2O (R04568, EC 4.2.1.59). Catalysed by 3-hydroxyacyl-[acyl-carrier protein] dehydratase / trans-2-decenoyl-[acyl-carrier protein] isomerase: fabA; 3-hydroxyacyl-[acyl-carrier-protein] dehydratase: fabZ, LRK53_02230.
(24) trans-Tetradec-2-enoyl-[acp] <=> Tetradecanoyl-[acp]. Tetradecanoyl-[acp] + NAD+ <=> trans-Tetradec-2-enoyl-[acp] + NADH + H+ (R04966, EC 1.3.1.9). Catalysed by enoyl-[acyl-carrier protein] reductase / trans-2-enoyl-CoA reductase (NAD+): LRK53_11910.
(25) Tetradecanoyl-[acp] + Malonyl-[acyl-carrier protein] => 3-Oxohexadecanoyl-[acp]. Tetradecanoyl-[acp] + Malonyl-[acyl-carrier protein] <=> 3-Oxohexadecanoyl-[acp] + CO2 + Acyl-carrier protein (R04968, EC 2.3.1.179, 2.3.1.41). Catalysed by 3-oxoacyl-[acyl-carrier-protein] synthase I: LRK53_02270, fabB; 3-oxoacyl-[acyl-carrier-protein] synthase II: fabF.
(26) 3-Oxohexadecanoyl-[acp] <=> (3R)-3-Hydroxypalmitoyl-[acyl-carrier protein]. (3R)-3-Hydroxypalmitoyl-[acyl-carrier protein] + NADP+ <=> 3-Oxohexadecanoyl-[acp] + NADPH + H+ (R04543, EC 1.1.1.100). Catalysed by 3-oxoacyl-[acyl-carrier protein] reductase: fabG, LRK53_07375, LRK53_18050.
(27) (3R)-3-Hydroxypalmitoyl-[acyl-carrier protein] <=> trans-Hexadec-2-enoyl-[acp]. (3R)-3-Hydroxypalmitoyl-[acyl-carrier protein] <=> trans-Hexadec-2-enoyl-[acp] + H2O (R04544, EC 4.2.1.59). Catalysed by 3-hydroxyacyl-[acyl-carrier protein] dehydratase / trans-2-decenoyl-[acyl-carrier protein] isomerase: fabA; 3-hydroxyacyl-[acyl-carrier-protein] dehydratase: fabZ, LRK53_02230.
(28) trans-Hexadec-2-enoyl-[acp] <=> Hexadecanoyl-[acp]. Hexadecanoyl-[acp] + NAD+ <=> trans-Hexadec-2-enoyl-[acp] + NADH + H+ (R04969, EC 1.3.1.9). Catalysed by enoyl-[acyl-carrier protein] reductase / trans-2-enoyl-CoA reductase (NAD+): LRK53_11910.

Fatty acid biosynthesis, initiation (module M00082, complete in this genome):
(1) Acetyl-CoA <=> Malonyl-CoA. ATP + Acetyl-CoA + HCO3- <=> ADP + Orthophosphate + Malonyl-CoA (R00742, EC 6.4.1.2). Catalysed by acetyl-CoA carboxylase, biotin carboxylase subunit: accC (LRK53_01605); acetyl-CoA carboxylase carboxyl transferase subunit alpha: LRK53_06620; acetyl-CoA carboxylase carboxyl transferase subunit beta: accD (LRK53_08360); acetyl-CoA carboxylase biotin carboxyl carrier protein: accB (LRK53_01615).
(2) Malonyl-CoA => Malonyl-[acyl-carrier protein]. Malonyl-CoA + Acyl-carrier protein <=> CoA + Malonyl-[acyl-carrier protein] (R01626, EC 2.3.1.39). Catalysed by [acyl-carrier-protein] S-malonyltransferase: fabD (LRK53_08880).
(3) From the substrate of step 1: Acetyl-CoA => Acetyl-[acyl-carrier protein]. Reaction R01624. No gene is listed for this step.
(4) Acetyl-[acyl-carrier protein] + Malonyl-[acyl-carrier protein] => Acetoacetyl-[acp]. Reaction R04355 (LRK53_02270, fabB, fabF), as in step 1 of module M00083.
  Alternative to steps 3-4: Acetyl-CoA + Malonyl-[acyl-carrier protein] => Acetoacetyl-[acp]. Acetyl-CoA + Malonyl-[acyl-carrier protein] <=> Acetoacetyl-[acp] + CoA + CO2 (R10707, EC 2.3.1.180). Catalysed by 3-oxoacyl-[acyl-carrier-protein] synthase III: LRK53_08875.

Further reactions:
  Hexadecanoic acid => Palmitoyl-CoA. ATP + Hexadecanoic acid + CoA <=> AMP + Palmitoyl-CoA + Diphosphate (R01280, EC 6.2.1.3). Catalysed by long-chain-fatty-acid---CoA ligase: LRK53_09335, LRK53_13650.
  Acyl-[acyl-carrier protein] + Malonyl-[acyl-carrier protein] => 3-Oxoacyl-[acyl-carrier protein]. Acyl-[acyl-carrier protein] + Malonyl-[acyl-carrier protein] <=> 3-Oxoacyl-[acyl-carrier protein] + CO2 + Acyl-carrier protein (R02768, EC 2.3.1.179, 2.3.1.41). Catalysed by 3-oxoacyl-[acyl-carrier-protein] synthase I: LRK53_02270, fabB; 3-oxoacyl-[acyl-carrier-protein] synthase II: fabF.
  3-Oxoacyl-[acyl-carrier protein] <=> (3R)-3-Hydroxyacyl-[acyl-carrier protein]. (3R)-3-Hydroxyacyl-[acyl-carrier protein] + NADP+ <=> 3-Oxoacyl-[acyl-carrier protein] + NADPH + H+ (R02767, EC 1.1.1.100). Catalysed by 3-oxoacyl-[acyl-carrier protein] reductase: fabG, LRK53_07375, LRK53_18050.
  (3R)-3-Hydroxyacyl-[acyl-carrier protein] <=> trans-2,3-Dehydroacyl-[acyl-carrier protein]. (3R)-3-Hydroxyacyl-[acyl-carrier protein] <=> trans-2,3-Dehydroacyl-[acyl-carrier protein] + H2O (R10208, EC 4.2.1.59). Catalysed by 3-hydroxyacyl-[acyl-carrier protein] dehydratase / trans-2-decenoyl-[acyl-carrier protein] isomerase: fabA; 3-hydroxyacyl-[acyl-carrier-protein] dehydratase: fabZ, LRK53_02230.
  trans-2,3-Dehydroacyl-[acyl-carrier protein] <=> Acyl-[acyl-carrier protein]. Acyl-[acyl-carrier protein] + NAD+ <=> trans-2,3-Dehydroacyl-[acyl-carrier protein] + NADH + H+ (R01403, EC 1.3.1.9). Catalysed by enoyl-[acyl-carrier protein] reductase / trans-2-enoyl-CoA reductase (NAD+): LRK53_11910.
  Hexadecanoyl-[acp] + Malonyl-[acyl-carrier protein] => 3-Oxostearoyl-[acp]. Hexadecanoyl-[acp] + Malonyl-[acyl-carrier protein] <=> 3-Oxostearoyl-[acp] + Acyl-carrier protein + CO2 (R07762, EC 2.3.1.179, 2.3.1.41). Catalysed by 3-oxoacyl-[acyl-carrier-protein] synthase I: LRK53_02270, fabB; 3-oxoacyl-[acyl-carrier-protein] synthase II: fabF.
  3-Oxostearoyl-[acp] <=> (3R)-3-Hydroxyoctadecanoyl-[acyl-carrier protein]. 3-Oxostearoyl-[acp] + NADPH + H+ <=> (3R)-3-Hydroxyoctadecanoyl-[acyl-carrier protein] + NADP+ (R07763, EC 1.1.1.100). Catalysed by 3-oxoacyl-[acyl-carrier protein] reductase: fabG, LRK53_07375, LRK53_18050.
  (3R)-3-Hydroxyoctadecanoyl-[acyl-carrier protein] <=> (2E)-Octadecenoyl-[acp]. (3R)-3-Hydroxyoctadecanoyl-[acyl-carrier protein] <=> (2E)-Octadecenoyl-[acp] + H2O (R07764, EC 2.3.1.-, 4.2.1.-). Catalysed by 3-hydroxyacyl-[acyl-carrier-protein] dehydratase: fabZ, LRK53_02230.
  trans-Dec-2-enoyl-[acp] <=> cis-Dec-3-enoyl-[acp] (R07639, EC 5.3.3.14). Catalysed by 3-hydroxyacyl-[acyl-carrier protein] dehydratase / trans-2-decenoyl-[acyl-carrier protein] isomerase: fabA.
  Long-chain fatty acid => Long-chain acyl-CoA. ATP + Long-chain fatty acid + CoA <=> AMP + Diphosphate + Long-chain acyl-CoA (R00390, EC 6.2.1.3). Catalysed by long-chain-fatty-acid---CoA ligase: LRK53_09335, LRK53_13650.

Other genes on the map:
  LRK53_02220: phosphopantetheine-binding protein [K02078]
  LRK53_06950: phosphopantetheine-binding protein [K02078]
  acpP (LRK53_08890): acyl carrier protein [K02078]

Modules complete in this genome:
  beta-Oxidation, acyl-CoA synthesis (M00086)
  Fatty acid biosynthesis, initiation (M00082)
  Fatty acid biosynthesis, elongation (M00083)
